Pathway: Cationic antimicrobial peptide (CAMP) resistance - Chlamydia trachomatis A2497
KEGG pathway cra01503
Organism: Chlamydia trachomatis A2497 (Prokaryotes > Bacteria > Chlamydiota > Chlamydia)
The steps and any description are KEGG's general ones. This genome's genes are matched to them by orthology.
Class: Human Diseases > Drug resistance: antimicrobial

Interactions and regulation (reference wiring, genes placed by orthology):
Key: -> activation, -| inhibition, => induced expression, =| repressed expression, --- binding, -+- dissociation, ..> indirect effect, -/- lost interaction, ... state change.
CTO_0580 [lpxA] -> KDO2-lipid A

Genes:
CTO_0290: N-acetylmuramoyl-L-alanine amidase [K01448; EC 3.5.1.28]
CTO_0897: DegP [K04771; EC 3.4.21.107]
CTO_0580: Acyl-[acyl-carrier-protein]--UDP-N-acetylglucosamine O-acyltransferase [K00677; EC 2.3.1.129]
